# Xylene degradation - Haloferax volcanii SVX82
KEGG pathway hln00622
Organism: Haloferax volcanii SVX82 (Prokaryotes > Archaea > Methanobacteriota > Haloferax)
The steps and any description are KEGG's general ones. This genome's genes are matched to them by orthology.
Class: Metabolism > Xenobiotics biodegradation and metabolism

Reactions
- 4-Methylcatechol => 2-Hydroxy-5-methyl-cis,cis-muconic semialdehyde. 4-Methylcatechol + Oxygen <=> 2-Hydroxy-5-methyl-cis,cis-muconic semialdehyde (R05295, EC 1.13.11.2). Catalysed by catechol 2,3-dioxygenase: cate (SVXHx_0380).
- 2,3-Dihydroxytoluene => 2-Hydroxy-6-keto-2,4-heptadienoate. 2,3-Dihydroxytoluene + Oxygen <=> 2-Hydroxy-6-keto-2,4-heptadienoate (R04089, EC 1.13.11.2). Catalysed by catechol 2,3-dioxygenase: cate.
